One subsystem of EMBL GEMs Rubripirellula obstinata CECT 8602, a genome-scale metabolic model of Rubripirellula obstinata CECT 8602: 6 reactions.
The model file names no subsystems; reactions are grouped by the subsystem or pathway that their identifiers have in BiGG, VMH, KEGG or MetaCyc, so a group may be only a fragment of its pathway.

1. FAO10
   ATP + 9 CoA + 7 FAD + 8 H2O + 8 NAD+ + Octadecenoate (n-C18:1) -> 9 Acetyl-CoA + AMP + 7 FADH2 + 8 H+ + 8 NADH + Diphosphate  (cytosol)

2. PLCD
   H2O + Phosphatidyl 1D myo inositol -> 1,2-Diacyl-sn-glycerol (dihexadecanoyl, n-C16:0) + H+ + 1D-myo-Inositol 1-phosphate  (cytosol)

3. PLIPA1E160, EC 3.1.1.32
   H2O + Phosphatidylethanolamine (dihexadecanoyl, n-C16:0) -> 2-Acyl-sn-glycero-3-phosphoethanolamine (n-C16:0) + H+ + Hexadecanoate (n-C16:0)  (cytosol)

4. Fatty acid oxidation (n-C16:0)
   ATP + 8 CoA + 7 FAD + 7 H2O + Hexadecanoate (n-C16:0) + 7 NAD+ -> 8 Acetyl-CoA + AMP + 7 FADH2 + 7 H+ + 7 NADH + Diphosphate  (cytosol)

5. PLIPA1E180, EC 3.1.1.32
   H2O + Phosphatidylethanolamine (dioctadecanoyl, n-C18:0) -> 2-Acyl-sn-glycero-3-phosphoethanolamine (n-C18:0) + H+ + Octadecanoate (n-C18:0)  (cytosol)

6. Fatty acid oxidation (octadecanoate)
   ATP + 9 CoA + 8 FAD + 8 H2O + 8 NAD+ + Octadecanoate (n-C18:0) -> 9 Acetyl-CoA + AMP + 8 FADH2 + 8 H+ + 8 NADH + Diphosphate  (cytosol)

Subsystem: Fatty Acid Metabolism